Adenosylcobalamin biosynthesis in Humibacillus xanthopallidus

Class: Cofactor biosynthesis. Proteins placed by automatic annotation (unreviewed entries).

Sub-pathway: adenosylcobalamin from cob(II)yrinate a,c-diamide
Step 2 of 7: corrinoid adenosyltransferase (EC 2.5.1.17). Genes: FBY41_2441 (A0A543HVY7)
  2 cob(II)yrinate a,c diamide + reduced [electron-transfer flavoprotein] + 2 ATP = 2 adenosylcob(III)yrinate a,c-diamide + 2 triphosphate + oxidized [electron-transfer flavoprotein] + 3 H(+) [RHEA:11528]
  2 cob(II)alamin + reduced [electron-transfer flavoprotein] + 2 ATP = 2 adenosylcob(III)alamin + 2 triphosphate + oxidized [electron-transfer flavoprotein] + 3 H(+) [RHEA:28671]
Step 5 of 7: adenosylcobinamide-phosphate guanylyltransferase (EC 2.7.7.62); adenosylcobinamide kinase (EC 2.7.1.156). Genes: FBY41_3013 (A0A543HX87)
  adenosylcob(III)inamide phosphate + GTP + H(+) = adenosylcob(III)inamide-GDP + diphosphate [RHEA:22712]
  adenosylcob(III)inamide + ATP = adenosylcob(III)inamide phosphate + ADP + H(+) [RHEA:15769]
  adenosylcob(III)inamide + GTP = adenosylcob(III)inamide phosphate + GDP + H(+) [RHEA:15765]
Step 7 of 7: adenosylcobinamide-GDP ribazoletransferase (EC 2.7.8.26). Genes: cobS (FBY41_3012, A0A543HX97)
  alpha-ribazole + adenosylcob(III)inamide-GDP = adenosylcob(III)alamin + GMP + H(+) [RHEA:16049]
  alpha-ribazole 5'-phosphate + adenosylcob(III)inamide-GDP = adenosylcob(III)alamin 5'-phosphate + GMP + H(+) [RHEA:23560]

Not placed at a step:
Other members. Genes: cobQ (FBY41_1297, A0A543I2V9)
